Multi-process regulation > circadian clock system > evening element regulation
Lotus japonicus, MapMan bin assignment (MapMan store resource 543)

Identifier: 27.1.6
Parent bin: Multi-process regulation > circadian clock system
Child terms with annotated genes: Multi-process regulation > circadian clock system > evening element regulation > transcriptional co-activator (LNK) (3); Multi-process regulation > circadian clock system > evening element regulation > clock factor (REVEILLE) (4); Multi-process regulation > circadian clock system > evening element regulation > Evening Complex (EC) (6)

Multi-process regulation > circadian clock system > evening element regulation > transcriptional co-activator (LNK) (3):
lotjagi3g1v0112500, lotjagi6g1v0353300, lotjagi4g1v0034000

Multi-process regulation > circadian clock system > evening element regulation > clock factor (REVEILLE) (4):
lotjagi2g1v0124500, lotjagi3g1v0386900, lotjagi5g1v0073100, lotjagi5g1v0296400

Multi-process regulation > circadian clock system > evening element regulation > Evening Complex (EC) (6):
lotjagi1g1v0365400, lotjagi3g1v0415900, lotjagi3g1v0429200, lotjagi3g1v0490000, lotjagi4g1v0327000, lotjagi6g1v0226400
